O-Antigen nucleotide sugar biosynthesis - Erysipelothrix piscisicarius
KEGG pathway eri00541
Organism: Erysipelothrix piscisicarius (Prokaryotes > Bacteria > other Bacillota > Erysipelothrix)
Projected from a reference pathway through KEGG orthologs, so not all of it need apply to this organism.
Class: Metabolism > Glycan biosynthesis and metabolism

UDP-L-FucNAc biosynthesis, UDP-GlcNAc => UDP-L-FucNAc (module M00923, complete in this genome):
(1) UDP-N-acetyl-alpha-D-glucosamine => UDP-2-acetamido-2,6-dideoxy-beta-L-arabino-hexos-4-ulose. UDP-N-acetyl-alpha-D-glucosamine <=> UDP-2-acetamido-2,6-dideoxy-beta-L-arabino-hexos-4-ulose + H2O (R09697, EC 4.2.1.115). Catalysed by UDP-N-acetylglucosamine 4,6-dehydratase: EEI45_05845.
(2) UDP-2-acetamido-2,6-dideoxy-beta-L-arabino-hexos-4-ulose <=> UDP-2-acetamido-2,6-dideoxy-beta-L-lyxo-4-hexulose (R12553, EC 1.1.1.367). Catalysed by UDP-2-acetamido-2,6-beta-L-arabino-hexul-4-ose reductase: EEI45_05840.
(3) UDP-2-acetamido-2,6-dideoxy-beta-L-lyxo-4-hexulose => UDP-2-acetamido-2,6-dideoxy-beta-L-talose. UDP-2-acetamido-2,6-dideoxy-beta-L-lyxo-4-hexulose + NADPH + H+ <=> UDP-2-acetamido-2,6-dideoxy-beta-L-talose + NADP+ (R12552, EC 1.1.1.367). Catalysed by UDP-2-acetamido-2,6-beta-L-arabino-hexul-4-ose reductase: EEI45_05840.
(4) UDP-2-acetamido-2,6-dideoxy-beta-L-talose <=> UDP-N-acetyl-beta-L-fucosamine (R10676, EC 5.1.3.28). Catalysed by UDP-N-acetyl-L-fucosamine synthase: EEI45_05835.

Further reactions:
  N-Acetyl-alpha-D-glucosamine 1-phosphate => UDP-N-acetyl-alpha-D-glucosamine. UTP + N-Acetyl-alpha-D-glucosamine 1-phosphate <=> Diphosphate + UDP-N-acetyl-alpha-D-glucosamine (R00416, EC 2.7.7.23). Catalysed by bifunctional UDP-N-acetylglucosamine pyrophosphorylase / glucosamine-1-phosphate N-acetyltransferase: glmU (EEI45_01895).

Other genes on the map:
  galE (EEI45_00175): UDP-glucose 4-epimerase GalE [K01784; EC 5.1.3.2]
  EEI45_03160: class I mannose-6-phosphate isomerase [K01809; EC 5.3.1.8]

Modules complete in this genome:
  UDP-L-FucNAc biosynthesis, UDP-GlcNAc => UDP-L-FucNAc (M00923)
